Isopentenyl diphosphate biosynthesis via DXP pathway in Jeotgalibacillus malaysiensis

Class: Isoprenoid biosynthesis. Proteins placed by automatic annotation (unreviewed entries).

Sub-pathway: isopentenyl diphosphate from 1-deoxy-D-xylulose 5-phosphate
Step 1 of 6: 1-deoxy-D-xylulose-5-phosphate reductoisomerase (EC 1.1.1.267). Genes: dxr (JMA_17150, A0A0B5AQU4)
  2-C-methyl-D-erythritol 4-phosphate + NADP(+) = 1-deoxy-D-xylulose 5-phosphate + NADPH + H(+) [RHEA:13717]
Step 2 of 6: 2-C-methyl-D-erythritol 4-phosphate cytidylyltransferase (EC 2.7.7.60). Genes: ispD (JMA_01090, A0A0B5AH73)
  2-C-methyl-D-erythritol 4-phosphate + CTP + H(+) = 4-CDP-2-C-methyl-D-erythritol + diphosphate [RHEA:13429]
Step 3 of 6: 4-(cytidine 5'-diphospho)-2-C-methyl-D-erythritol kinase (EC 2.7.1.148). Genes: ispE (JMA_00620, A0A0B5AN23)
  4-CDP-2-C-methyl-D-erythritol + ATP = 4-CDP-2-C-methyl-D-erythritol 2-phosphate + ADP + H(+) [RHEA:18437]
Step 4 of 6: 2-C-methyl-D-erythritol 2,4-cyclodiphosphate synthase (EC 4.6.1.12). Genes: ispF (JMA_01100, A0A0B5AL59)
  4-CDP-2-C-methyl-D-erythritol 2-phosphate = 2-C-methyl-D-erythritol 2,4-cyclic diphosphate + CMP [RHEA:23864]
Step 5 of 6: (E)-4-hydroxy-3-methylbut-2-enyl-diphosphate synthase (flavodoxin) (EC 1.17.7.3). Genes: ispG (JMA_21540, A0A0B5AMW0)
  (2E)-4-hydroxy-3-methylbut-2-enyl diphosphate + oxidized [flavodoxin] + H2O + 2 H(+) = 2-C-methyl-D-erythritol 2,4-cyclic diphosphate + reduced [flavodoxin] [RHEA:43604]
Step 6 of 6: 4-hydroxy-3-methylbut-2-enyl diphosphate reductase (EC 1.17.7.4). Genes: ispH (JMA_21640, A0A0B5AMW5)
  dimethylallyl diphosphate + 2 oxidized [2Fe-2S]-[ferredoxin] + H2O = (2E)-4-hydroxy-3-methylbut-2-enyl diphosphate + 2 reduced [2Fe-2S]-[ferredoxin] + 2 H(+) [RHEA:24825]
  isopentenyl diphosphate + 2 oxidized [2Fe-2S]-[ferredoxin] + H2O = (2E)-4-hydroxy-3-methylbut-2-enyl diphosphate + 2 reduced [2Fe-2S]-[ferredoxin] + 2 H(+) [RHEA:24488]
